EMBL GEMs Listeria floridensis FSL S10 1187: Threonine and Lysine Metabolism
Organism: Listeria floridensis FSL S10 1187
12 reactions and 12 genes.
The model file names no subsystems; reactions are grouped by the subsystem or pathway that their identifiers have in BiGG, VMH, KEGG or MetaCyc, so a group may be only a fragment of its pathway.

1. Aspartate kinase (ASPK), EC 2.7.2.4
   L-Aspartate + ATP ⇌ 4-Phospho-L-aspartate + ADP  (cytosol)
   Genes: WP_036097021.1 or WP_036098139.1

2. Aspartate-semialdehyde dehydrogenase (ASAD), EC 1.2.1.11
   L-Aspartate 4-semialdehyde + NADP+ + Phosphate ⇌ 4-Phospho-L-aspartate + H+ + NADPH  (cytosol)
   Genes: WP_051993467.1

3. Homoserine dehydrogenase (NADPH) (HSDy), EC 1.1.1.3
   L-Homoserine + NADP+ ⇌ L-Aspartate 4-semialdehyde + H+ + NADPH  (cytosol)
   Genes: WP_036096951.1

4. Dihydrodipicolinate synthase (DHDPS)
   L-Aspartate 4-semialdehyde + Pyruvate → 2,3-Dihydrodipicolinate + H+ + 2 H2O  (cytosol)
   Genes: WP_036096341.1

5. Dihydrodipicolinate reductase (NADPH) (DHDPRy), EC 1.3.1.26
   2,3-Dihydrodipicolinate + H+ + NADPH → NADP+ + 2,3,4,5-Tetrahydrodipicolinate  (cytosol)
   Genes: WP_036096685.1

6. Tetrahydrodipicolinate succinylase (THDPS), EC 2.3.1.117
   H2O + Succinyl-CoA + 2,3,4,5-Tetrahydrodipicolinate → CoA + N-Succinyl-2-L-amino-6-oxoheptanedioate  (cytosol)
   Genes: WP_051993573.1

7. Succinyldiaminopimelate transaminase (SDPTA), EC 2.6.1.17
   2-Oxoglutarate + N-Succinyl-LL-2,6-diaminoheptanedioate ⇌ L-Glutamate + N-Succinyl-2-L-amino-6-oxoheptanedioate  (cytosol)

8. Homoserine kinase (HSK), EC 2.7.1.39
   ATP + L-Homoserine → ADP + H+ + O-Phospho-L-homoserine  (cytosol)
   Genes: WP_036096949.1

9. Threonine synthase (THRS), EC 4.2.3.1
   H2O + O-Phospho-L-homoserine → Phosphate + L-Threonine  (cytosol)
   Genes: WP_036096950.1

10. Succinyl-diaminopimelate desuccinylase (SDPDS), EC 3.5.1.18
   H2O + N-Succinyl-LL-2,6-diaminoheptanedioate → LL-2,6-Diaminoheptanedioate + Succinate  (cytosol)
   Genes: WP_036097173.1

11. Diaminopimelate epimerase (DAPE), EC 5.1.1.7
   LL-2,6-Diaminoheptanedioate ⇌ Meso-2,6-Diaminoheptanedioate  (cytosol)
   Genes: WP_036097239.1

12. Diaminopimelate decarboxylase (DAPDC), EC 4.1.1.20
   Meso-2,6-Diaminoheptanedioate + H+ → CO2 + L-Lysine  (cytosol)
   Genes: WP_036096631.1